Adenosylcobalamin biosynthesis in Paracoccus liaowanqingii

Class: Cofactor biosynthesis. Proteins placed by automatic annotation (unreviewed entries).

Sub-pathway: adenosylcobalamin from cob(II)yrinate a,c-diamide
Step 2 of 7: corrinoid adenosyltransferase (EC 2.5.1.17). Genes: cobO (E4L95_14645, A0A4P7HHF8), E4L95_09435 (A0A4P7HQ56)
  2 cob(II)yrinate a,c diamide + reduced [electron-transfer flavoprotein] + 2 ATP = 2 adenosylcob(III)yrinate a,c-diamide + 2 triphosphate + oxidized [electron-transfer flavoprotein] + 3 H(+) [RHEA:11528]
  2 cob(II)alamin + reduced [electron-transfer flavoprotein] + 2 ATP = 2 adenosylcob(III)alamin + 2 triphosphate + oxidized [electron-transfer flavoprotein] + 3 H(+) [RHEA:28671]
Step 5 of 7: adenosylcobinamide-phosphate guanylyltransferase (EC 2.7.7.62); adenosylcobinamide kinase (EC 2.7.1.156). Genes: cobU (E4L95_10120, A0A4Z1C017)
  adenosylcob(III)inamide phosphate + GTP + H(+) = adenosylcob(III)inamide-GDP + diphosphate [RHEA:22712]
  adenosylcob(III)inamide + ATP = adenosylcob(III)inamide phosphate + ADP + H(+) [RHEA:15769]
  adenosylcob(III)inamide + GTP = adenosylcob(III)inamide phosphate + GDP + H(+) [RHEA:15765]
Step 7 of 7: adenosylcobinamide-GDP ribazoletransferase (EC 2.7.8.26). Genes: E4L95_10130 (A0A4Z1BW24)
  alpha-ribazole 5'-phosphate + adenosylcob(III)inamide-GDP = adenosylcob(III)alamin 5'-phosphate + GMP + H(+) [RHEA:23560]
  alpha-ribazole + adenosylcob(III)inamide-GDP = adenosylcob(III)alamin + GMP + H(+) [RHEA:16049]

Not placed at a step:
Other members. Genes: cobQ (E4L95_22095, A0A4Z1BFE5), E4L95_20555 (A0A4Z1BGZ5), E4L95_20570 (A0A4Z1BQD1), cobM (E4L95_21545, A0A4Z1BU34), cobJ (E4L95_20560, A0A4Z1BVN3), E4L95_23500 (A0A4Z1C3P0), cbiT (E4L95_21555, A0A4Z1C3Q3), E4L95_21525 (A0A4Z1CAU0), E4L95_20565 (A0A4Z1CD88), E4L95_20550 (A0A4Z1CDA7)
